# Cell wall organisation > cellulose > cellulose synthase complex (CSC) > CSC assembly > regulatory protein (STELLO)

Organism: Oryza sativa Japonica Group
Source: MapMan bin assignment (MapMan store resource 541)

Genes assigned to this bin (2):
- LOC4338682 (probable glycosyltransferase STELLO2)
- LOC4344147 (probable glycosyltransferase STELLO1)

Identifier: 21.1.1.2.1
Parent bin: Cell wall organisation > cellulose > cellulose synthase complex (CSC) > CSC assembly
